Siroheme biosynthesis in Dietzia natronolimnaea

Class: Porphyrin-containing compound metabolism. Proteins placed by automatic annotation (unreviewed entries).

Sub-pathway: sirohydrochlorin from precorrin-2
Step 1 of 1: precorrin-2 dehydrogenase (EC 1.3.1.76). Genes: cobA (CEY15_00390, A0A2A2WUW6)
  precorrin-2 + NAD(+) = sirohydrochlorin + NADH + 2 H(+) [RHEA:15613]

Not placed at a step:
Other members. Genes: CEY15_06065 (A0A2A2WRM2)
